Tetrahydrofolate biosynthesis in Skermanella aerolata

Class: Cofactor biosynthesis. Proteins placed by automatic annotation (unreviewed entries).

Sub-pathway: 2-amino-4-hydroxy-6-hydroxymethyl-7,8-dihydropteridine diphosphate from 7,8-dihydroneopterin triphosphate
Step 3 of 4: dihydroneopterin aldolase (EC 4.1.2.25). Genes: SAE02_58300 (A0A512DZ17)
  7,8-dihydroneopterin = 6-hydroxymethyl-7,8-dihydropterin + glycolaldehyde [RHEA:10540]

Sub-pathway: 7,8-dihydrofolate from 2-amino-4-hydroxy-6-hydroxymethyl-7,8-dihydropteridine diphosphate and 4-aminobenzoate
Step 2 of 2: tetrahydrofolate synthase (EC 6.3.2.17). Genes: SAE02_43980 (A0A512DVH5)
  (6S)-5,6,7,8-tetrahydrofolyl-(gamma-L-Glu)(n) + L-glutamate + ATP = (6S)-5,6,7,8-tetrahydrofolyl-(gamma-L-Glu)(n+1) + ADP + phosphate + H(+) [RHEA:10580]

Not placed at a step:
Other members. Genes: SAE02_08620 (A0A512DJR2)
